Cell cycle organisation > DNA replication > elongation > DNA-tracking platform > sliding clamp protein (PCNA)
Triticum dicoccoides, MapMan bin assignment (PLAZA 5.0)

Identifier: 13.2.3.4.1
Parent bin: Cell cycle organisation > DNA replication > elongation > DNA-tracking platform

Genes assigned to this bin (3):
- TRIDC2BG055760
- TRIDC6BG065280
- LOC119318411 (proliferating cell nuclear antigen-like)
